L-asparagine biosynthesis in Vallitalea guaymasensis

Class: Amino-acid biosynthesis. Proteins placed by automatic annotation (unreviewed entries).

Sub-pathway: L-asparagine from L-aspartate (ammonia route)
Step 1 of 1: aspartate--ammonia ligase (EC 6.3.1.1). Genes: asnA (HYG85_13745, A0A8J8MC12)
  L-aspartate + NH4(+) + ATP = L-asparagine + AMP + diphosphate + H(+) [RHEA:11372]
